Predicted complex ZNF202-ZNF483-ZNF496
Organism: Homo sapiens
Complex Portal accession: CPX-18291

Components:
1. ZNF202 (Zinc finger protein 202, UniProt O95125)
2. ZNF483 (Zinc finger protein 483, UniProt Q8TF39)
3. ZNF496 (Zinc finger protein 496, UniProt Q96IT1)

hu.MAP: huMAP3_09120.1
Evidence: machine learning method evidence used in automatic assertion (ECO:0008004)